EGFR tyrosine kinase inhibitor resistance - Camelus dromedarius (Arabian camel)
KEGG pathway cdk01521
Organism: Camelus dromedarius (Arabian camel) (Eukaryotes > Animals > Mammals > Artiodactyla)
The steps and any description are KEGG's general ones. This genome's genes are matched to them by orthology.
Class: Human Diseases > Drug resistance: antineoplastic

Interactions and regulation (reference wiring, genes placed by orthology):
  Key: -> activation, -| inhibition, => induced expression, =| repressed expression, --- binding, -+- dissociation, ..> indirect effect, -/- lost interaction, ... state change.
  EGF -> EGFR; the complex of ERBB2 + EGFR; the complex of EGFR + ERBB3
  the complex of ERBB2 + EGFR -> JAK1/JAK2; SRC; GAB1; PLCG1/PLCG2; SHC1 group (SHC1, SHC2, SHC3, SHC4)
  SRC -> STAT3 (phosphorylation)
  JAK1/JAK2 -> STAT3 (phosphorylation)
  STAT3 --- STAT3
  GAB1 -> PIK3CA group (PIK3CA, PIK3CB, PIK3CD, PIK3R1, PIK3R3, PIK3R2)
  PIK3CA group -> Phosphatidylinositol-3,4,5-trisphosphate
  Phosphatidylinositol-3,4,5-trisphosphate -> AKT2/AKT3/AKT1
  AKT2/AKT3/AKT1 -> MTOR (phosphorylation)
  AKT2/AKT3/AKT1 -| BAD; GSK3B; FOXO3 (phosphorylation)
  FOXO3 => BCL2L11
  MTOR -> RPS6KB1/RPS6KB2 (phosphorylation)
  MTOR -| EIF4EBP1 (phosphorylation)
  RPS6KB1/RPS6KB2 -> RPS6
  EIF4EBP1 -| EIF4E/EIF4E1B/EIF4E2
  SHC1 group -> GRB2
  GRB2 -> SOS2/SOS1
  SOS2/SOS1 -> HRAS/KRAS/NRAS
  HRAS/KRAS/NRAS -> BRAF/RAF1/ARAF
  BRAF/RAF1/ARAF -> MAP2K1/MAP2K2 (phosphorylation)
  MAP2K1/MAP2K2 -> MAPK1/MAPK3 (phosphorylation)
  MAPK1/MAPK3 -| BCL2L11 (phosphorylation)
  BCL2L11 -> BAX
  BCL2L11 -| BCL2L1; BCL2
  BCL2L1 -| BAX
  BCL2 -| BAX
  PLCG1/PLCG2 -> Diacylglycerol
  Diacylglycerol -> PRKCA/PRKCB/PRKCG
  PRKCA/PRKCB/PRKCG -> BRAF/RAF1/ARAF (indirect effect)
  EGFR -> JAK1/JAK2; SRC; GAB1; PLCG1/PLCG2; SHC1 group
  the complex of EGFR + ERBB3 -> JAK1/JAK2; SRC; GAB1; PLCG1/PLCG2; SHC1 group
  TGFA -> EGFR; the complex of ERBB2 + EGFR; the complex of EGFR + ERBB3
  Gefitinib (JP19/USAN/INN) -| EGFR (missing interaction)
  Erlotinib (INN) -| EGFR (missing interaction)
  NRG1/NRG2 -> the complex of EGFR + ERBB3; the complex of ERBB3 + ERBB2
  the complex of ERBB3 + ERBB2 -> JAK1/JAK2; SRC; GAB1; PLCG1/PLCG2; SHC1 group
  PTEN -| Phosphatidylinositol-3,4,5-trisphosphate (missing interaction)
  HGF -> the complex of MET + ERBB3; MET
  MET -> ERBB3 (phosphorylation)
  MET -> JAK1/JAK2; SRC; GAB1; PLCG1/PLCG2; SHC1 group
  the complex of MET + ERBB3 -> JAK1/JAK2; SRC; GAB1; PLCG1/PLCG2; SHC1 group
  IGF1 -> IGF1R
  IGF1R -> JAK1/JAK2; SRC; GAB1; PLCG1/PLCG2; SHC1 group
  VEGFA -> KDR
  KDR -> JAK1/JAK2; SRC; GAB1; PLCG1/PLCG2; SHC1 group
  PDGFA group (PDGFA, PDGFB, PDGFC, PDGFD) -> PDGFRA/PDGFRB
  PDGFRA/PDGFRB -> JAK1/JAK2; SRC; GAB1; PLCG1/PLCG2; SHC1 group
  NF1 -| HRAS/KRAS/NRAS (missing interaction)
  FGF2 -> FGFR2/FGFR3
  FGFR2/FGFR3 -> JAK1/JAK2; SRC; GAB1; PLCG1/PLCG2; SHC1 group
  GAS6 -> AXL
  AXL -> JAK1/JAK2; SRC; GAB1; PLCG1/PLCG2; SHC1 group
  IL6 -> IL6R
  IL6R -> JAK1/JAK2; SRC; GAB1; PLCG1/PLCG2; SHC1 group

Genes:
  PIK3CA (105085928): phosphatidylinositol 4,5-bisphosphate 3-kinase catalytic subunit alpha isoform [K00922; EC 2.7.1.153]
  PIK3CB (105086305): phosphatidylinositol 4,5-bisphosphate 3-kinase catalytic subunit beta isoform [K00922; EC 2.7.1.153]
  PIK3CD (105107003): phosphatidylinositol 4,5-bisphosphate 3-kinase catalytic subunit delta isoform [K00922; EC 2.7.1.153]
  PTEN (105088956): phosphatidylinositol 3,4,5-trisphosphate 3-phosphatase and dual-specificity protein phosphatase PTEN [K01110; EC 3.1.3.16, 3.1.3.48, 3.1.3.67]
  PLCG1 (105085024): 1-phosphatidylinositol 4,5-bisphosphate phosphodiesterase gamma-1 isoform X1 [K01116; EC 3.1.4.11]
  BAD (105101547): bcl2-associated agonist of cell death isoform X1 [K02158]
  BAX (105102890): apoptosis regulator BAX [K02159]
  BCL2 (105088999): LOW QUALITY PROTEIN: apoptosis regulator Bcl-2 [K02161]
  PIK3R1 (105084758): phosphatidylinositol 3-kinase regulatory subunit alpha isoform X1 [K02649]
  PIK3R3 (105092913): phosphatidylinositol 3-kinase regulatory subunit gamma isoform X2 [K02649]
  PIK3R2 (105101867): phosphatidylinositol 3-kinase regulatory subunit beta isoform X1 [K02649]
  PRKCA (105092299): protein kinase C alpha type isoform X1 [K02677; EC 2.7.11.13]
  HRAS (105105427): GTPase HRas isoform X1 [K02833]
  RPS6 (105095942): 40S ribosomal protein S6 [K02991]
  GSK3B (105090321): glycogen synthase kinase-3 beta isoform X1 [K03083; EC 2.7.11.26]
  SOS2 (105091467): LOW QUALITY PROTEIN: son of sevenless homolog 2 [K03099]
  SOS1 (105103654): son of sevenless homolog 1 isoform X1 [K03099]
  EIF4E (105089538): eukaryotic translation initiation factor 4E [K03259]
  EIF4E1B (105099614): eukaryotic translation initiation factor 4E type 1B [K03259]
  EIF4E2 (105105233): eukaryotic translation initiation factor 4E type 2 isoform X2 [K03259]
  EGF (105089905): pro-epidermal growth factor isoform X1 [K04357]
  PDGFA (105102061): platelet-derived growth factor subunit A isoform X1 [K04359]
  EGFR (105105749): LOW QUALITY PROTEIN: epidermal growth factor receptor [K04361; EC 2.7.10.1]
  PDGFRA (105103397): platelet-derived growth factor receptor alpha [K04363; EC 2.7.10.1]
  GRB2 (105104642): growth factor receptor-bound protein 2 [K04364]
  BRAF (105091663): serine/threonine-protein kinase B-raf isoform X1 [K04365; EC 2.7.11.1]
  RAF1 (105093099): RAF proto-oncogene serine/threonine-protein kinase isoform X1 [K04366; EC 2.7.11.1]
  MAP2K1 (105093267): dual specificity mitogen-activated protein kinase kinase 1 [K04368; EC 2.7.12.2]
  MAP2K2 (105105302): dual specificity mitogen-activated protein kinase kinase 2 isoform X1 [K04369; EC 2.7.12.2]
  MAPK1 (105095214): mitogen-activated protein kinase 1 [K04371; EC 2.7.11.24]
  MAPK3 (105102769): mitogen-activated protein kinase 3 [K04371; EC 2.7.11.24]
  JAK2 (105101970): tyrosine-protein kinase JAK2 [K04447; EC 2.7.10.2]
  AKT2 (105093393): RAC-beta serine/threonine-protein kinase isoform X1 [K04456; EC 2.7.11.1]
  AKT3 (105099264): RAC-gamma serine/threonine-protein kinase isoform X3 [K04456; EC 2.7.11.1]
  AKT1 (105104845): RAC-alpha serine/threonine-protein kinase isoform X1 [K04456; EC 2.7.11.1]
  BCL2L1 (105100821): bcl-2-like protein 1 isoform X2 [K04570]
  RPS6KB1 (105097829): ribosomal protein S6 kinase beta-1 isoform X1 [K04688; EC 2.7.11.1]
  RPS6KB2 (105104425): ribosomal protein S6 kinase beta-2 isoform X1 [K04688; EC 2.7.11.1]
  STAT3 (105090458): signal transducer and activator of transcription 3 isoform X1 [K04692]
  IL6R (105089663): interleukin-6 receptor subunit alpha [K05055]
  ERBB2 (105099069): receptor tyrosine-protein kinase erbB-2 [K05083; EC 2.7.10.1]
  ERBB3 (105086379): receptor tyrosine-protein kinase erbB-3 isoform X1 [K05084; EC 2.7.10.1]
  IGF1R (105093441): insulin-like growth factor 1 receptor [K05087; EC 2.7.10.1]
  PDGFRB (105098486): platelet-derived growth factor receptor beta [K05089; EC 2.7.10.1]
  FGFR2 (105104060): fibroblast growth factor receptor 2 isoform X4 [K05093; EC 2.7.10.1]
  FGFR3 (105100875): fibroblast growth factor receptor 3 isoform X1 [K05094; EC 2.7.10.1]
  KDR (105091598): vascular endothelial growth factor receptor 2 isoform X1 [K05098; EC 2.7.10.1]
  MET (105085321): hepatocyte growth factor receptor isoform X1 [K05099; EC 2.7.10.1]
  AXL (105093364): tyrosine-protein kinase receptor UFO [K05115; EC 2.7.10.1]
  IL6 (105095065): interleukin-6 [K05405]
  VEGFA (105088633): vascular endothelial growth factor A [K05448]
  PDGFC (105101177): platelet-derived growth factor C isoform X1 [K05450]
  PDGFD (116155424): platelet-derived growth factor D [K05450]
  NRG1 (105095803): pro-neuregulin-1, membrane-bound isoform isoform X1 [K05455]
  NRG2 (105098149): LOW QUALITY PROTEIN: pro-neuregulin-2, membrane-bound isoform [K05456]
  IGF1 (105097468): insulin-like growth factor I isoform X1 [K05459]
  HGF (105100369): hepatocyte growth factor isoform X1 [K05460]
  GAS6 (105095498): LOW QUALITY PROTEIN: growth arrest-specific protein 6 [K05464]
  SRC (105084996): proto-oncogene tyrosine-protein kinase Src isoform X1 [K05704; EC 2.7.10.2]
  PLCG2 (105089440): 1-phosphatidylinositol 4,5-bisphosphate phosphodiesterase gamma-2 isoform X1 [K05859; EC 3.1.4.11]
  SHC1 (105089005): SHC-transforming protein 1 isoform X1 [K06279]
  MTOR (105107024): serine/threonine-protein kinase mTOR isoform X1 [K07203; EC 2.7.11.1]
  EIF4EBP1 (105089940): eukaryotic translation initiation factor 4E-binding protein 1 [K07205]
  KRAS (105100066): GTPase KRas isoform X1 [K07827]
  NRAS (105089630): GTPase NRas [K07828]
  NF1 (105088206): neurofibromin 1 [K08052]
  TGFA (105088937): protransforming growth factor alpha [K08774]
  ARAF (105102848): serine/threonine-protein kinase A-Raf isoform X1 [K08845; EC 2.7.11.1]
  FOXO3 (105097118): forkhead box protein O3 [K09408]
  GAB1 (105092112): GRB2-associated-binding protein 1 [K09593]
  JAK1 (105107124): tyrosine-protein kinase JAK1 [K11217; EC 2.7.10.2]
  BCL2L11 (105092985): bcl-2-like protein 11 isoform X6 [K16341]
  PDGFB (105091934): platelet-derived growth factor subunit B [K17386]
  SHC2 (105093416): LOW QUALITY PROTEIN: SHC-transforming protein 2 [K17447]
  SHC3 (105086410): LOW QUALITY PROTEIN: SHC-transforming protein 3 [K17448]
  SHC4 (105104832): SHC-transforming protein 4 [K17449]
  FGF2 (105093669): fibroblast growth factor 2 [K18497]
  PRKCB (105094833): protein kinase C beta type isoform X1 [K19662; EC 2.7.11.13]
  PRKCG (105103265): protein kinase C gamma type [K19663; EC 2.7.11.13]
